DTTP biosynthesis in Staphylococcus pseudintermedius

Class: Pyrimidine metabolism. Proteins placed by automatic annotation (unreviewed entries).

Member: thymidylate synthase (EC 2.1.1.45). Genes: thyA (EGV54_00945, A0A166P5D7)
  dUMP + (6R)-5,10-methylene-5,6,7,8-tetrahydrofolate = 7,8-dihydrofolate + dTMP [RHEA:12104]
